Organism: Linum usitatissimum
Source: PlantRegMap

Targets with a motif in a conserved element (72):
Lus10027307.g, Lus10031887.g, Lus10024130.g, Lus10027434.g, Lus10028973.g, Lus10004732.g, Lus10011084.g, Lus10037841.g, Lus10025455.g, Lus10022259.g, Lus10002296.g, Lus10028039.g, Lus10014060.g, Lus10033234.g, Lus10002797.g, Lus10011851.g, Lus10036812.g, Lus10000875.g, Lus10019929.g, Lus10009849.g, Lus10011216.g, Lus10035448.g, Lus10021041.g, Lus10029530.g, Lus10024084.g,
Lus10002187.g, Lus10005255.g, Lus10037580.g, Lus10032049.g, Lus10017578.g, Lus10004760.g, Lus10005850.g, Lus10007931.g, Lus10037775.g, Lus10017133.g, Lus10028383.g, Lus10008704.g, Lus10026729.g, Lus10034052.g, Lus10017373.g, Lus10003748.g, Lus10028429.g, Lus10041693.g, Lus10038711.g, Lus10037980.g, Lus10018120.g, Lus10006571.g, Lus10001897.g, Lus10033383.g, Lus10019020.g,
Lus10013904.g, Lus10039315.g, Lus10025484.g, Lus10042923.g, Lus10039451.g, Lus10009599.g, Lus10008266.g, Lus10034082.g, Lus10026499.g, Lus10006037.g, Lus10034837.g, Lus10001859.g, Lus10029391.g, Lus10027397.g, Lus10036653.g, Lus10004963.g, Lus10016839.g, Lus10017337.g, Lus10019310.g, Lus10030668.g, Lus10005407.g, Lus10032613.g

Regulon: Lus10014129.g targets
